One subsystem of EMBL GEMs Lactobacillus hamsteri DSM 5661 JCM 6256, a genome-scale metabolic model of Lactobacillus hamsteri DSM 5661 JCM 6256: 4 reactions and 4 genes.
The model file names no subsystems; reactions are grouped by the subsystem or pathway that their identifiers have in BiGG, VMH, KEGG or MetaCyc, so a group may be only a fragment of its pathway.

1. Adenylate kinase (Inorganic triphosphate), EC 2.7.4.3
   AMP + Inorganic triphosphate ⇌ ADP + Diphosphate  (cytosol)
   Genes: WP_025080081.1

2. CMP deaminase, EC 3.5.4.12
   CMP + H+ + H2O → Ammonium + UMP  (cytosol)
   Genes: WP_025080374.1

3. CTP synthase  NH3, EC 6.3.4.2
   ATP + Ammonium + UTP → ADP + CTP + 2 H+ + Phosphate  (cytosol)
   Genes: WP_025080356.1

4. 5-Methylcytosine aminohydrolase, EC 3.5.4.1
   H+ + H2O + 5-Methylcytosine ⇌ Ammonium + Thymine  (cytosol)
   Genes: WP_025080040.1

Genes: WP_025080081.1, WP_025080374.1, WP_025080356.1, WP_025080040.1

Subsystem: Nucleotide Metabolism